Tartrate degradation in Bauldia litoralis

Class: Carbohydrate acid metabolism. Proteins placed by automatic annotation (unreviewed entries).

Sub-pathway: 2-hydroxy-3-oxosuccinate from L-tartrate
Step 1 of 1: tartrate decarboxylase (EC 4.1.1.73); tartrate dehydrogenase (EC 1.1.1.93); D-malate dehydrogenase (decarboxylating) (EC 1.1.1.83). Genes: SAMN02982931_01902 (A0A1G6BVA7)
  (2R,3R)-tartrate + H(+) = (R)-glycerate + CO2 [RHEA:13317]
  (2R,3R)-tartrate + NAD(+) = 2-hydroxy-3-oxosuccinate + NADH + H(+) [RHEA:15209]
  (R)-malate + NAD(+) = pyruvate + CO2 + NADH [RHEA:18365]
  (2R,3S)-tartrate + NAD(+) = 2-hydroxy-3-oxosuccinate + NADH + H(+) [RHEA:16457]
  tartrate + NAD(+) = 2-hydroxy-3-oxosuccinate + NADH + H(+) [RHEA:18853]
